Pathway: Pyrimidine metabolism - Phaethon lepturus (White-tailed tropicbird)
KEGG pathway plet00240
Organism: Phaethon lepturus (White-tailed tropicbird) (Eukaryotes > Animals > Birds > other Neoaves)
Projected from a reference pathway through KEGG orthologs, so not all of it need apply to this organism.
Class: Metabolism > Nucleotide metabolism

[Pyrimidine deoxyribonucleotide biosynthesis, UDP => dTTP (module M00938, complete in this genome)]
(1) UDP => dUDP. dUDP + Thioredoxin disulfide + H2O <=> Thioredoxin + UDP (R02018, EC 1.17.4.1). Catalysed by ribonucleoside-diphosphate reductase subunit M1: RRM1 (104621896); ribonucleoside-diphosphate reductase subunit M2: 104625018, 104616008.
(2) dUDP <=> dUTP. ATP + dUDP <=> ADP + dUTP (R02331, EC 2.7.4.6). Catalysed by nucleoside-diphosphate kinase: 104624440, NME3 (104620858), NME6 (104621049), 104628359, NME7 (104624761); adenylate/nucleoside-diphosphate kinase: 104617895.
(3) dUTP => dUMP. dUTP + H2O <=> dUMP + Diphosphate (R02100, EC 3.6.1.23). Catalysed by dUTP diphosphatase: DUT (104620676).
(4) dUMP => dTMP. dUMP + 5,10-Methylenetetrahydrofolate <=> Dihydrofolate + dTMP (R02101, EC 2.1.1.45). Catalysed by thymidylate synthase: TYMS (104615226).
(5) dTMP => dTDP. ATP + dTMP <=> ADP + dTDP (R02094, EC 2.7.4.9). Catalysed by dTMP kinase: DTYMK (104619386).
(6) dTDP <=> dTTP. ATP + dTDP <=> ADP + dTTP (R02093, EC 2.7.4.6). Catalysed by nucleoside-diphosphate kinase: 104624440, NME3, NME6, 104628359, NME7; adenylate/nucleoside-diphosphate kinase: 104617895.

[Pyrimidine ribonucleotide biosynthesis, UMP => UDP/UTP,CDP/CTP (module M00052, complete in this genome)]
(1) UMP <=> UDP. ATP + UMP <=> ADP + UDP (R00158, EC 2.7.4.14). Catalysed by UMP-CMP kinase: CMPK1 (104617297); UMP-CMP kinase 2, mitochondrial: CMPK2 (104615828).
(2) UDP <=> UTP. ATP + UDP <=> ADP + UTP (R00156, EC 2.7.4.6). Catalysed by nucleoside-diphosphate kinase: 104624440, NME3, NME6, 104628359, NME7; adenylate/nucleoside-diphosphate kinase: 104617895.
(3) UTP => CTP. ATP + UTP + Ammonia <=> ADP + Orthophosphate + CTP (R00571, EC 6.3.4.2). Catalysed by CTP synthase: CTPS1 (104620647), 104626829, 104628605. Alternatively: ATP + UTP + L-Glutamine + H2O <=> ADP + Orthophosphate + CTP + L-Glutamate (R00573, EC 6.3.4.2). Catalysed by CTP synthase: CTPS1, 104626829, 104628605.
(4) CTP <=> CDP. ATP + CDP <=> ADP + CTP (R00570, EC 2.7.4.6). Catalysed by nucleoside-diphosphate kinase: 104624440, NME3, NME6, 104628359, NME7; adenylate/nucleoside-diphosphate kinase: 104617895.

[Deoxyribonucleotide biosynthesis, ADP/GDP/CDP/UDP => dATP/dGTP/dCTP/dUTP (module M00053, complete in this genome)]
(1) ADP => dADP. dADP + Thioredoxin disulfide + H2O <=> Thioredoxin + ADP (R02017, EC 1.17.4.1). Catalysed by ribonucleoside-diphosphate reductase subunit M1: RRM1; ribonucleoside-diphosphate reductase subunit M2: 104625018, 104616008.
(2) dADP => dATP. ATP + dADP <=> ADP + dATP (R01137, EC 2.7.4.6). Catalysed by nucleoside-diphosphate kinase: 104624440, NME3, NME6, 104628359, NME7; adenylate/nucleoside-diphosphate kinase: 104617895.
(3) New starting compound: GDP => dGDP. dGDP + Thioredoxin disulfide + H2O <=> GDP + Thioredoxin (R02019, EC 1.17.4.1). Catalysed by ribonucleoside-diphosphate reductase subunit M1: RRM1; ribonucleoside-diphosphate reductase subunit M2: 104625018, 104616008.
(4) dGDP => dGTP. ATP + dGDP <=> ADP + dGTP (R01857, EC 2.7.4.6). Catalysed by nucleoside-diphosphate kinase: 104624440, NME3, NME6, 104628359, NME7; adenylate/nucleoside-diphosphate kinase: 104617895.
(5) New starting compound: CDP => dCDP. dCDP + Thioredoxin disulfide + H2O <=> Thioredoxin + CDP (R02024, EC 1.17.4.1). Catalysed by ribonucleoside-diphosphate reductase subunit M1: RRM1; ribonucleoside-diphosphate reductase subunit M2: 104625018, 104616008.
(6) dCDP <=> dCTP. ATP + dCDP <=> ADP + dCTP (R02326, EC 2.7.4.6). Catalysed by nucleoside-diphosphate kinase: 104624440, NME3, NME6, 104628359, NME7; adenylate/nucleoside-diphosphate kinase: 104617895.
(7) New starting compound: UDP => dUDP. Reaction R02018 (RRM1, 104625018, 104616008), as in step 1 of module M00938.
(8) dUDP <=> dUTP. Reaction R02331 (104624440, NME3, NME6, 104628359, NME7, 104617895), as in step 2 of module M00938.

[Pyrimidine degradation, uracil => beta-alanine, thymine => 3-aminoisobutanoate (module M00046, partly present)]
(1) Uracil <=> 5,6-Dihydrouracil. Reaction R00978 or R00977. No gene is listed for this step.
(2) 5,6-Dihydrouracil <=> 3-Ureidopropionate. 5,6-Dihydrouracil + H2O <=> 3-Ureidopropionate (R02269, EC 3.5.2.2). Catalysed by dihydropyrimidinase: DPYS (104618315).
(3) 3-Ureidopropionate => beta-Alanine. 3-Ureidopropionate + H2O <=> beta-Alanine + CO2 + Ammonia (R00905, EC 3.5.1.6). Catalysed by beta-ureidopropionase: UPB1 (104614274).
(4) New starting compound: Thymine <=> (R)-5,6-Dihydrothymine. Reaction R01415 or R11026. No gene is listed for this step.
(5) (R)-5,6-Dihydrothymine <=> (R)-3-Ureidoisobutyrate. (R)-5,6-Dihydrothymine + H2O <=> (R)-3-Ureidoisobutyrate (R03055, EC 3.5.2.2). Catalysed by dihydropyrimidinase: DPYS.
(6) (R)-3-Ureidoisobutyrate => (R)-3-Amino-2-methylpropanoate. (R)-3-Ureidoisobutyrate + H2O <=> (R)-3-Amino-2-methylpropanoate + CO2 + Ammonia (R04666, EC 3.5.1.6). Catalysed by beta-ureidopropionase: UPB1.

[Further reactions]
* (S)-Dihydroorotate <=> Orotate. (S)-Dihydroorotate + Quinone <=> Orotate + Hydroquinone (R01868, EC 1.3.5.2). Catalysed by dihydroorotate dehydrogenase: DHODH (104616919).
* Orotate + 5-Phospho-alpha-D-ribose 1-diphosphate <=> Orotidine 5'-phosphate. Orotidine 5'-phosphate + Diphosphate <=> Orotate + 5-Phospho-alpha-D-ribose 1-diphosphate (R01870, EC 2.4.2.10). Catalysed by uridine monophosphate synthetase: UMPS (104625778).
* Orotidine 5'-phosphate => UMP. Orotidine 5'-phosphate <=> UMP + CO2 (R00965, EC 4.1.1.23). Catalysed by uridine monophosphate synthetase: UMPS.
* UMP => Uridine. UMP + H2O <=> Uridine + Orthophosphate (R00963, EC 3.1.3.5). Catalysed by 5'-nucleotidase: NT5C (104620399), NT5M (104624506), 104616985, 104620744, NT5C1A (104617930), 104628342, NT5C2 (104619404); 5'-nucleotidase: NT5E (104628552).
* Uridine => UMP. ATP + Uridine <=> ADP + UMP (R00964, EC 2.7.1.48). Catalysed by uridine kinase: UCK1 (104620075), UCK2 (104617240).
* Uracil <=> Pseudouridine 5'-phosphate. Uracil + D-Ribose 5-phosphate <=> Pseudouridine 5'-phosphate + H2O (R01055, EC 4.2.1.70). Catalysed by pseudouridylate synthase / pseudouridine kinase: 104622699.
* Uridine => UMP. UTP + Uridine <=> UDP + UMP (R00967). Catalysed by uridine kinase: UCK1, UCK2.
* Uridine => UMP. GTP + Uridine <=> GDP + UMP (R00968, EC 2.7.1.48). Catalysed by uridine kinase: UCK1, UCK2.
* Uridine => UMP. ITP + Uridine <=> IDP + UMP (R00970). Catalysed by uridine kinase: UCK1, UCK2.
* Uridine <=> Uracil. Uridine + Orthophosphate <=> Uracil + alpha-D-Ribose 1-phosphate (R01876, EC 2.4.2.3). Catalysed by uridine phosphorylase: UPP1 (104615561), 104625969.
* Uridine => UMP. dGTP + Uridine <=> dGDP + UMP (R01880). Catalysed by uridine kinase: UCK1, UCK2.
* Uridine => UMP. dTTP + Uridine <=> dTDP + UMP (R02097). Catalysed by uridine kinase: UCK1, UCK2.
* Uridine => UMP. dCTP + Uridine <=> dCDP + UMP (R02327). Catalysed by uridine kinase: UCK1, UCK2.
* Uridine => UMP. dUTP + Uridine <=> dUDP + UMP (R02332). Catalysed by uridine kinase: UCK1, UCK2.
* UDP => UMP. UDP + H2O <=> UMP + Orthophosphate (R00155, EC 3.6.1.5, 3.6.1.6). Catalysed by apyrase: 104625144, 104625145, ENTPD3 (104620684), ENTPD1 (104615281), 104618692; ectonucleoside triphosphate diphosphohydrolase 5/6: ENTPD6 (104614449), ENTPD5 (104617919); soluble calcium-activated nucleotidase 1: CANT1 (104620695); ectonucleoside triphosphate diphosphohydrolase 4: ENTPD4 (104622740).
* dUMP => dUDP. ATP + dUMP <=> ADP + dUDP (R02098, EC 2.7.4.9). Catalysed by dTMP kinase: DTYMK.
* dUMP => Deoxyuridine. dUMP + H2O <=> Deoxyuridine + Orthophosphate (R02102, EC 3.1.3.5, 3.1.3.89). Catalysed by 5'-nucleotidase: NT5C, NT5M, 104616985, 104620744, NT5C1A, 104628342, NT5C2; 5'-deoxynucleotidase: HDDC2 (104628280); 5'-nucleotidase: NT5E.
* Deoxyuridine => dUMP. ATP + Deoxyuridine <=> ADP + dUMP (R02099, EC 2.7.1.21). Catalysed by thymidine kinase: TK1 (104617326), TK2 (104621906).
* Deoxyuridine <=> Uracil. Deoxyuridine + Orthophosphate <=> Uracil + 2-Deoxy-D-ribose 1-phosphate (R02484, EC 2.4.2.3). Catalysed by uridine phosphorylase: UPP1, 104625969.
* dTMP => Thymidine. dTMP + H2O <=> Thymidine + Orthophosphate (R01569, EC 3.1.3.5, 3.1.3.89). Catalysed by 5'-nucleotidase: NT5C, NT5M, 104616985, 104620744, NT5C1A, 104628342, NT5C2; 5'-deoxynucleotidase: HDDC2; 5'-nucleotidase: NT5E.
* Thymidine => dTMP. ATP + Thymidine <=> ADP + dTMP (R01567, EC 2.7.1.21). Catalysed by thymidine kinase: TK1, TK2.
* dTDP => dTMP. dTDP + H2O <=> dTMP + Orthophosphate (R02092, EC 3.6.1.5). Catalysed by apyrase: 104625144, 104625145, ENTPD3, ENTPD1, 104618692.
* dTTP => dTDP. dTTP + H2O <=> dTDP + Orthophosphate (R02095, EC 3.6.1.5). Catalysed by apyrase: 104625144, 104625145, ENTPD3, ENTPD1, 104618692.
* dTTP => dTMP. dTTP + H2O <=> dTMP + Diphosphate (R11323, EC 3.6.1.9, 3.6.1.-). Catalysed by ectonucleotide pyrophosphatase/phosphodiesterase family member 1/3: 104614417, 104623575; putative bifunctional nucleoside triphosphate pyrophosphatase / methyltransferase: ASMTL (104614184).
* UTP => UDP. UTP + H2O <=> UDP + Orthophosphate (R00159, EC 3.6.1.5). Catalysed by apyrase: 104625144, 104625145, ENTPD3, ENTPD1, 104618692.
* UTP => UMP. UTP + H2O <=> UMP + Diphosphate (R00662, EC 3.6.1.9, 3.6.1.-). Catalysed by ectonucleotide pyrophosphatase/phosphodiesterase family member 1/3: 104614417, 104623575; putative bifunctional nucleoside triphosphate pyrophosphatase / methyltransferase: ASMTL.
* CTP => CMP. CTP + H2O <=> CMP + Diphosphate (R00515, EC 3.6.1.9, 3.6.1.-). Catalysed by ectonucleotide pyrophosphatase/phosphodiesterase family member 1/3: 104614417, 104623575; putative bifunctional nucleoside triphosphate pyrophosphatase / methyltransferase: ASMTL.
* Cytidine => CMP. ATP + Cytidine <=> ADP + CMP (R00513, EC 2.7.1.48). Catalysed by uridine kinase: UCK1, UCK2.
* CMP => Cytidine. CMP + H2O <=> Cytidine + Orthophosphate (R00511, EC 3.1.3.5, 3.1.3.91). Catalysed by 5'-nucleotidase: NT5C, NT5M, 104616985, 104620744, NT5C1A, 104628342, NT5C2; 5'-nucleotidase: NT5E; 7-methylguanosine nucleotidase: NT5C3A (104615788), 104623398.
* Cytidine => CMP. UTP + Cytidine <=> UDP + CMP (R00516). Catalysed by uridine kinase: UCK1, UCK2.
* CMP <=> CDP. ATP + CMP <=> ADP + CDP (R00512, EC 2.7.4.14). Catalysed by UMP-CMP kinase: CMPK1; UMP-CMP kinase 2, mitochondrial: CMPK2.
* CDP => CMP. CDP + H2O <=> CMP + Orthophosphate (R00514, EC 3.6.1.5). Catalysed by apyrase: 104625144, 104625145, ENTPD3, ENTPD1, 104618692.
* dCMP => dUMP. dCMP + H2O <=> dUMP + Ammonia (R01663, EC 3.5.4.12). Catalysed by dCMP deaminase: 104628464.
* dCMP => Deoxycytidine. dCMP + H2O <=> Deoxycytidine + Orthophosphate (R01664, EC 3.1.3.5, 3.1.3.89). Catalysed by 5'-nucleotidase: NT5C, NT5M, 104616985, 104620744, NT5C1A, 104628342, NT5C2; 5'-deoxynucleotidase: HDDC2; 5'-nucleotidase: NT5E.
* Deoxycytidine => dCMP. ATP + Deoxycytidine <=> ADP + dCMP (R01666, EC 2.7.1.74). Catalysed by deoxycitidine/deoxyadenosine/deoxyguanosine kinase: DCK (104620154), 104614110.
* dCMP <=> dCDP. ATP + dCMP <=> ADP + dCDP (R01665, EC 2.7.4.14). Catalysed by UMP-CMP kinase: CMPK1; UMP-CMP kinase 2, mitochondrial: CMPK2.
* 2'-Deoxy-5-hydroxymethylcytidine-5'-diphosphate => 2'-Deoxy-5-hydroxymethylcytidine-5'-triphosphate. 2'-Deoxy-5-hydroxymethylcytidine-5'-diphosphate + ATP <=> 2'-Deoxy-5-hydroxymethylcytidine-5'-triphosphate + ADP (R00139, EC 2.7.4.6). Catalysed by nucleoside-diphosphate kinase: 104624440, NME3, NME6, 104628359, NME7.
* Cytidine => CMP. GTP + Cytidine <=> GDP + CMP (R00517, EC 2.7.1.48). Catalysed by uridine kinase: UCK1, UCK2.
* Cytidine => CMP. dATP + Cytidine <=> dADP + CMP (R01548). Catalysed by uridine kinase: UCK1, UCK2.
* Cytidine => CMP. dGTP + Cytidine <=> dGDP + CMP (R02091). Catalysed by uridine kinase: UCK1, UCK2.
* Cytidine => CMP. dCTP + Cytidine <=> dCDP + CMP (R02371). Catalysed by uridine kinase: UCK1, UCK2.
* Cytidine => CMP. dUTP + Cytidine <=> dUDP + CMP (R02372). Catalysed by uridine kinase: UCK1, UCK2.
* CTP => CDP. CTP + H2O <=> CDP + Orthophosphate (R00569, EC 3.6.1.5). Catalysed by apyrase: 104625144, 104625145, ENTPD3, ENTPD1, 104618692.
* P1,P4-Bis(5'-uridyl) tetraphosphate => UTP. P1,P4-Bis(5'-uridyl) tetraphosphate + H2O <=> UTP + UMP (R00969, EC 3.6.1.17). Catalysed by bis(5'-nucleosidyl)-tetraphosphatase: NUDT2 (104624009).
* Pseudouridine => Pseudouridine 5'-phosphate. ATP + Pseudouridine <=> ADP + Pseudouridine 5'-phosphate (R03315, EC 2.7.1.83). Catalysed by pseudouridylate synthase / pseudouridine kinase: 104622699.

[Compounds on the reference map, across all species]
UDP; DNA; RNA; CMP; CTP; L-Glutamine; UTP; Urea; beta-Alanine; UMP; Uracil; CDP; 5-Phospho-alpha-D-ribose 1-diphosphate; Carbamoyl phosphate; Thymine; Thymidine; 3-Oxopropanoate; dCMP; Orotate; Uridine; (S)-Dihydroorotate; dTDP; dTMP; dUMP; Cytosine; Malonate; 5,6-Dihydrouracil; N-Carbamoyl-L-aspartate; dCTP; dTTP; dUTP; Cytidine; Deoxyuridine; 2-Deoxy-D-ribose 1-phosphate; dCDP; Barbiturate; Deoxycytidine; 3',5'-Cyclic CMP; 3-Hydroxypropanoate; Orotidine 5'-phosphate; Pseudouridine 5'-phosphate; (R)-3-Amino-2-methylpropanoate; dUDP; 3'-UMP; Carbamate; Pseudouridine; Methylmalonate; 2',3'-Cyclic CMP; 2',3'-Cyclic UMP; 5-Methylcytosine; 3-Ureidopropionate; 5-Hydroxymethyldeoxycytidylate; 5-Methylbarbiturate; 3'-CMP; P1,P4-Bis(5'-uridyl) tetraphosphate; 2'-Deoxy-5-hydroxymethylcytidine-5'-diphosphate; 2'-Deoxy-5-hydroxymethylcytidine-5'-triphosphate; 3-Oxo-3-ureidopropanoate; (Z)-3-Ureidoacrylate peracid; (Z)-3-Peroxyaminoacrylate; Aminoacrylate; Ureidoacrylate; 3-Oxo-3-ureidoisobutyrate; (R)-5,6-Dihydrothymine; (R)-3-Ureidoisobutyrate; 3',5'-Cyclic UMP

[Modules complete in this genome]
* Pyrimidine ribonucleotide biosynthesis, UMP => UDP/UTP,CDP/CTP (M00052)
* Deoxyribonucleotide biosynthesis, ADP/GDP/CDP/UDP => dATP/dGTP/dCTP/dUTP (M00053)
* Pyrimidine deoxyribonucleotide biosynthesis, UDP => dTTP (M00938)

[Related pathways]
* Pentose phosphate pathway; Arginine biosynthesis; Alanine, aspartate and glutamate metabolism; Valine, leucine and isoleucine degradation; beta-Alanine metabolism
